L-valine biosynthesis in Leptospira perdikensis

Class: Amino-acid biosynthesis. Proteins placed by automatic annotation (unreviewed entries).

Sub-pathway: L-valine from pyruvate
Step 1 of 4: acetolactate synthase (EC 2.2.1.6). Genes: ilvB (EHQ49_08965, A0A4R9JHV2), ilvN (EHQ49_08970, A0A4V3JPB0)
  2 pyruvate + H(+) = (2S)-2-acetolactate + CO2 [RHEA:25249]
Step 2 of 4: ketol-acid reductoisomerase (NADP(+)) (EC 1.1.1.86); ketol-acid reductoisomerase [NAD(P)(+)] (EC 1.1.1.383). Genes: ilvC (EHQ49_05225, A0A4R9JIU8)
  (2R)-2,3-dihydroxy-3-methylbutanoate + NADP(+) = (2S)-2-acetolactate + NADPH + H(+) [RHEA:22068]
  (2R,3R)-2,3-dihydroxy-3-methylpentanoate + NADP(+) = (S)-2-ethyl-2-hydroxy-3-oxobutanoate + NADPH + H(+) [RHEA:13493]
Step 3 of 4: dihydroxy-acid dehydratase (EC 4.2.1.9). Genes: ilvD (EHQ49_12680, A0A4R9JFH2)
  (2R,3R)-2,3-dihydroxy-3-methylpentanoate = (S)-3-methyl-2-oxopentanoate + H2O [RHEA:27694]
  (2R)-2,3-dihydroxy-3-methylbutanoate = 3-methyl-2-oxobutanoate + H2O [RHEA:24809]
Step 4 of 4: branched-chain-amino-acid transaminase (EC 2.6.1.42). Genes: ilvE (EHQ49_01880, A0A4R9JK86)
  L-valine + 2-oxoglutarate = 3-methyl-2-oxobutanoate + L-glutamate [RHEA:24813]
  L-leucine + 2-oxoglutarate = 4-methyl-2-oxopentanoate + L-glutamate [RHEA:18321]
  L-isoleucine + 2-oxoglutarate = (S)-3-methyl-2-oxopentanoate + L-glutamate [RHEA:24801]
